RNA polymerase - Mannheimia varigena USDA-ARS-USMARC-1312
KEGG pathway mvg03020
Organism: Mannheimia varigena USDA-ARS-USMARC-1312 (Prokaryotes > Bacteria > other Gammaproteobacteria > Mannheimia)
The steps and any description are KEGG's general ones. This genome's genes are matched to them by orthology.
Class: Genetic Information Processing > Transcription

[Genes]
* X874_18260: DNA-directed RNA polymerase subunit beta [K03043; EC 2.7.7.6]
* X874_18250: DNA-directed RNA polymerase subunit beta' [K03046; EC 2.7.7.6]
* X874_1160: DNA-directed RNA polymerase subunit alpha [K03040; EC 2.7.7.6]
* X874_3010: DNA-directed RNA polymerase subunit omega [K03060; EC 2.7.7.6]
